Amino acid metabolism > biosynthesis > aspartate family > aspartate-derived amino acids > lysine
Durio zibethinus, MapMan bin assignment (PLAZA 5.0)

Identifier: 4.1.2.2.3
Parent bin: Amino acid metabolism > biosynthesis > aspartate family > aspartate-derived amino acids
Child terms with annotated genes: Amino acid metabolism > biosynthesis > aspartate family > aspartate-derived amino acids > lysine > hydroxy-tetrahydrodihydrodipicolinate synthase (2); Amino acid metabolism > biosynthesis > aspartate family > aspartate-derived amino acids > lysine > hydroxy-tetrahydrodihydrodipicolinate reductase (2); Amino acid metabolism > biosynthesis > aspartate family > aspartate-derived amino acids > lysine > LL-diaminopimelate aminotransferase (3); Amino acid metabolism > biosynthesis > aspartate family > aspartate-derived amino acids > lysine > diaminopimelate epimerase (1); Amino acid metabolism > biosynthesis > aspartate family > aspartate-derived amino acids > lysine > diaminopimelate decarboxylase (1)

Amino acid metabolism > biosynthesis > aspartate family > aspartate-derived amino acids > lysine > hydroxy-tetrahydrodihydrodipicolinate synthase (2):
Duzib138G1152, Duzib133G0879

Amino acid metabolism > biosynthesis > aspartate family > aspartate-derived amino acids > lysine > hydroxy-tetrahydrodihydrodipicolinate reductase (2):
Duzib093G0613, Duzib128G0968

Amino acid metabolism > biosynthesis > aspartate family > aspartate-derived amino acids > lysine > LL-diaminopimelate aminotransferase (3):
- Duzib132G0094
- Duzib132G0221
- Duzib248G1361

Amino acid metabolism > biosynthesis > aspartate family > aspartate-derived amino acids > lysine > diaminopimelate epimerase (1):
- Duzib093G1125

Amino acid metabolism > biosynthesis > aspartate family > aspartate-derived amino acids > lysine > diaminopimelate decarboxylase (1):
Duzib248G1007
